Organism: Paraburkholderia sartisoli. Proteins placed by automatic annotation (unreviewed entries).

Sub-pathway: (S)-allantoin from urate
Step 3 of 3: 2-oxo-4-hydroxy-4-carboxy-5-ureidoimidazoline decarboxylase (EC 4.1.1.97). Genes: SAMN05192564_11120 (A0A1H4HM62)
  5-hydroxy-2-oxo-4-ureido-2,5-dihydro-1H-imidazole-5-carboxylate + H(+) = (S)-allantoin + CO2 [RHEA:26301]

Pathway: urate degradation (purine metabolism) in Paraburkholderia sartisoli.
